# Cell cycle organisation > organelle division > plastid division > FtsZ ring placement > assembly regulator (ARC6)

Organism: Aegilops tauschii
Source: MapMan bin assignment (PLAZA 5.0)

Genes assigned to this bin (1):
- AET6Gv20166100

Identifier: 13.6.1.2.5
Parent bin: Cell cycle organisation > organelle division > plastid division > FtsZ ring placement
